Purine nucleoside salvage in Planifilum fimeticola

Class: Purine metabolism. Proteins placed by automatic annotation (unreviewed entries).

Member: purine-nucleoside phosphorylase (EC 2.4.2.1). Genes: CLV97_11833 (A0A2T0LD80)
  a purine 2'-deoxy-D-ribonucleoside + phosphate = a purine nucleobase + 2-deoxy-alpha-D-ribose 1-phosphate [RHEA:36431]
